Pathway: Toluene degradation - Nibricoccus aquaticus HZ-65
KEGG pathway vbh00623
Organism: Nibricoccus aquaticus HZ-65 (Prokaryotes > Bacteria > Verrucomicrobiota > Nibricoccus)
Projected from a reference pathway through KEGG orthologs, so not all of it need apply to this organism.
Class: Metabolism > Xenobiotics biodegradation and metabolism

Reactions
* 3-Chloro-2-methyldienelactone => 3-Chloro-2-methylmaleylacetate. 3-Chloro-2-methyldienelactone + H2O <=> 3-Chloro-2-methylmaleylacetate (R09220, EC 3.1.1.45). Catalysed by carboxymethylenebutenolidase: CMV30_03990.
* 2-Chloro-5-methyl-cis-dienelactone => 2-Chloro-5-methylmaleylacetate. 2-Chloro-5-methyl-cis-dienelactone + H2O <=> 2-Chloro-5-methylmaleylacetate (R09222, EC 3.1.1.45). Catalysed by carboxymethylenebutenolidase: CMV30_03990.
